Organism: Marinobacter salinus. Proteins placed by automatic annotation (unreviewed entries).

Sub-pathway: adenosylcobalamin from cob(II)yrinate a,c-diamide
Step 2 of 7: corrinoid adenosyltransferase (EC 2.5.1.17). Genes: BKP64_07905 (A0A1D9GKC8)
  2 cob(II)yrinate a,c diamide + reduced [electron-transfer flavoprotein] + 2 ATP = 2 adenosylcob(III)yrinate a,c-diamide + 2 triphosphate + oxidized [electron-transfer flavoprotein] + 3 H(+) [RHEA:11528]
  2 cob(II)alamin + reduced [electron-transfer flavoprotein] + 2 ATP = 2 adenosylcob(III)alamin + 2 triphosphate + oxidized [electron-transfer flavoprotein] + 3 H(+) [RHEA:28671]

Pathway: adenosylcobalamin biosynthesis (cofactor biosynthesis) in Marinobacter salinus.
